# Retinol metabolism - Megalopta genalis
KEGG pathway mgen00830
Organism: Megalopta genalis (Eukaryotes > Animals > Insects > Hymenoptera)
Projected from a reference pathway through KEGG orthologs, so not all of it need apply to this organism.
Class: Metabolism > Metabolism of cofactors and vitamins

## Reactions
Retinoate => all-trans-Retinoyl-beta-glucuronide. Retinoate + UDP-glucuronate <=> all-trans-Retinoyl-beta-glucuronide + UDP (R02902, EC 2.4.1.17). Catalysed by glucuronosyltransferase: 117220614, 117225341, 117225342, 117227638, 117228807, 117229114.
11-cis-Retinol => 11-cis-Retinyl palmitate. Palmitoyl-CoA + 11-cis-Retinol <=> CoA + 11-cis-Retinyl palmitate (R08381, EC 2.3.1.76). Catalysed by diacylglycerol O-acyltransferase 1: mdy (117224602).
9-cis-Retinol <=> 9-cis-Retinal. 9-cis-Retinol + NADP+ <=> 9-cis-Retinal + NADPH + H+ (R08383, EC 1.1.1.-). Catalysed by dehydrogenase/reductase SDR family member 4: 117228713, 117228716; retinol dehydrogenase 12: 117225076.
Retinol <=> Retinal. Retinol + NAD+ <=> Retinal + NADH + H+ (R02124, EC 1.1.1.1, 1.1.1.105). Catalysed by S-(hydroxymethyl)glutathione dehydrogenase / alcohol dehydrogenase: Fdh (117226492); all-trans-retinol dehydrogenase (NAD+): firl (117224250), 117225255, 117225455, 117225480.
Retinol => Retinyl ester. Acyl-CoA + Retinol <=> CoA + Retinyl ester (R02366, EC 2.3.1.76). Catalysed by diacylglycerol O-acyltransferase 1: mdy.
Retinol <=> Retinyl palmitate. Palmitoyl-CoA + Retinol <=> CoA + Retinyl palmitate (R02367, EC 2.3.1.76). Catalysed by diacylglycerol O-acyltransferase 1: mdy.
Retinol <=> Retinal. Retinol + NADP+ <=> Retinal + NADPH + H+ (R08379, EC 1.1.1.300). Catalysed by dehydrogenase/reductase SDR family member 4: 117228713, 117228716; retinol dehydrogenase 12: 117225076; retinol dehydrogenase 13: 117226187.
